A KEGG organism pathway
Organism: Brevundimonas subvibrioides (Prokaryotes > Bacteria > Alphaproteobacteria > Brevundimonas)
The steps and any description are KEGG's general ones. This genome's genes are matched to them by orthology.

Reactions
UDP-glucose <=> UDP-glucuronate. UDP-glucose + H2O + 2 NAD+ <=> UDP-glucuronate + 2 NADH + 2 H+ (R00286, EC 1.1.1.22). Catalysed by UDPglucose 6-dehydrogenase: Bresu_2964.
Pectin => Pectate. Pectin + n H2O <=> n Methanol + Pectate (R02362, EC 3.1.1.11). Catalysed by pectinesterase: Bresu_2658.
D-Glucose 1-phosphate => UDP-glucose. UTP + D-Glucose 1-phosphate <=> Diphosphate + UDP-glucose (R00289, EC 2.7.7.9). Catalysed by UTP--glucose-1-phosphate uridylyltransferase: Bresu_0486.
D-Glucuronate <=> D-Fructuronate (R01482, EC 5.3.1.12). Catalysed by glucuronate isomerase: Bresu_1683.
D-Fructuronate <=> D-Mannonate. D-Mannonate + NAD+ <=> D-Fructuronate + NADH + H+ (R02454, EC 1.1.1.57). Catalysed by fructuronate reductase: Bresu_1684.
D-Galacturonate <=> D-Tagaturonate (R01983, EC 5.3.1.12). Catalysed by glucuronate isomerase: Bresu_1683.
D-Xylose => D-Xylonolactone. D-Xylose + NAD+ <=> D-Xylonolactone + NADH + H+ (R01429, EC 1.1.1.175). Catalysed by D-xylose 1-dehydrogenase: Bresu_2087, Bresu_2943.
D-Xylonolactone <=> D-Xylonate. D-Xylonolactone + H2O <=> D-Xylonate (R02427, EC 3.1.1.110). Catalysed by xylono-1,5-lactonase: Bresu_2946.
D-Xylonate <=> 2-Dehydro-3-deoxy-D-xylonate. D-Xylonate <=> 2-Dehydro-3-deoxy-D-xylonate + H2O (R02429, EC 4.2.1.82). Catalysed by xylonate dehydratase: Bresu_2951, Bresu_2088.
2,5-Dioxopentanoate => 2-Oxoglutarate. 2,5-Dioxopentanoate + NAD+ + H2O <=> 2-Oxoglutarate + NADH + H+ (R11768, EC 1.2.1.-). Catalysed by alpha-ketoglutaric semialdehyde dehydrogenase: Bresu_2945.
4-(4-Deoxy-alpha-D-gluc-4-enuronosyl)-D-galacturonate => 5-Dehydro-4-deoxy-D-glucuronate. 4-(4-Deoxy-alpha-D-gluc-4-enuronosyl)-D-galacturonate <=> 2 5-Dehydro-4-deoxy-D-glucuronate (R04382, EC 4.2.2.6). Catalysed by oligogalacturonide lyase: Bresu_2873.
Digalacturonate => 4-Deoxy-L-threo-hex-4-enopyranuronate. Digalacturonate <=> 4-Deoxy-L-threo-hex-4-enopyranuronate + D-Galacturonate (R13198, EC 4.2.2.6). Catalysed by oligogalacturonide lyase: Bresu_2873.
2-Dehydro-3-deoxy-D-gluconate <=> (4S)-4,6-Dihydroxy-2,5-dioxohexanoate. 2-Dehydro-3-deoxy-D-gluconate + NAD+ <=> (4S)-4,6-Dihydroxy-2,5-dioxohexanoate + NADH + H+ (R01542, EC 1.1.1.127). Catalysed by 2-dehydro-3-deoxy-D-gluconate 5-dehydrogenase: Bresu_3167.
D-Ribulose 5-phosphate <=> D-Xylulose 5-phosphate (R01529, EC 5.1.3.1). Catalysed by ribulose-phosphate 3-epimerase: Bresu_0282.

The pathway described above: Pentose and glucuronate interconversions - Brevundimonas subvibrioides
KEGG pathway bsb00040
Class: Metabolism > Carbohydrate metabolism
